Protein homeostasis > ubiquitin-proteasome system > ubiquitin-fold protein conjugation > Cullin-based ubiquitylation complexes > SKP1-CUL1-FBX (SCF) E3 ubiquitin ligase complexes
Zea mays, MapMan bin assignment (MapMan store resource 537)

Identifier: 19.2.2.8.1
Parent bin: Protein homeostasis > ubiquitin-proteasome system > ubiquitin-fold protein conjugation > Cullin-based ubiquitylation complexes
Child terms with annotated genes: Protein homeostasis > ubiquitin-proteasome system > ubiquitin-fold protein conjugation > Cullin-based ubiquitylation complexes > SKP1-CUL1-FBX (SCF) E3 ubiquitin ligase complexes > scaffold component CUL1/CUL2 (2); Protein homeostasis > ubiquitin-proteasome system > ubiquitin-fold protein conjugation > Cullin-based ubiquitylation complexes > SKP1-CUL1-FBX (SCF) E3 ubiquitin ligase complexes > target protein binding component SKP1/ASK1 (14); Protein homeostasis > ubiquitin-proteasome system > ubiquitin-fold protein conjugation > Cullin-based ubiquitylation complexes > SKP1-CUL1-FBX (SCF) E3 ubiquitin ligase complexes > UBQ-E2-recruiting component RBX1 (3); Protein homeostasis > ubiquitin-proteasome system > ubiquitin-fold protein conjugation > Cullin-based ubiquitylation complexes > SKP1-CUL1-FBX (SCF) E3 ubiquitin ligase complexes > F-BOX substrate adaptor activities (69); Protein homeostasis > ubiquitin-proteasome system > ubiquitin-fold protein conjugation > Cullin-based ubiquitylation complexes > SKP1-CUL1-FBX (SCF) E3 ubiquitin ligase complexes > adaptor protein exchange factor (CAND1) (1)

Protein homeostasis > ubiquitin-proteasome system > ubiquitin-fold protein conjugation > Cullin-based ubiquitylation complexes > SKP1-CUL1-FBX (SCF) E3 ubiquitin ligase complexes > scaffold component CUL1/CUL2 (2):
LOC103641392, LOC103635893

Protein homeostasis > ubiquitin-proteasome system > ubiquitin-fold protein conjugation > Cullin-based ubiquitylation complexes > SKP1-CUL1-FBX (SCF) E3 ubiquitin ligase complexes > target protein binding component SKP1/ASK1 (14):
LOC100273625 LOC100280388 LOC100281615 LOC100282249 LOC100304273 LOC100382519 LOC103639617 LOC103647870 LOC103648149 LOC103648178 LOC103652383 Zm00001d007586 Zm00001d007587 Zm00001d007589

Protein homeostasis > ubiquitin-proteasome system > ubiquitin-fold protein conjugation > Cullin-based ubiquitylation complexes > SKP1-CUL1-FBX (SCF) E3 ubiquitin ligase complexes > UBQ-E2-recruiting component RBX1 (3):
- LOC103649912 (RING-box protein 1a)
- LOC100192928 (uncharacterized LOC100192928)
- LOC103634739 (RING-box protein 1-like)

Protein homeostasis > ubiquitin-proteasome system > ubiquitin-fold protein conjugation > Cullin-based ubiquitylation complexes > SKP1-CUL1-FBX (SCF) E3 ubiquitin ligase complexes > F-BOX substrate adaptor activities (69):
LOC100384626, Zm00001d003661, Zm00001d036653, Zm00001d039887, LOC103639549, LOC111347727, LOC100501153, LOC100284879, LOC100285742, Zm00001d007086, LOC100304332, LOC100285258, LOC100274332, LOC100277653, LOC103650561, LOC103651102, LOC100193974, LOC100285517, LOC100193493, LOC103632351, LOC100281105, LOC103633298, LOC103654475, LOC100501379, LOC100282400,
LOC103640570, LOC103650468, LOC109945355, LOC103630579, LOC103652419, LOC100281583, LOC100285216, LOC100279556, LOC103643714, LOC100383858, LOC100284740, Zm00001d026557, LOC100284270, LOC103626964, LOC103633528, LOC100191714, Zm00001d006500, LOC100284442, LOC103647160, LOC100273820, LOC109939163, LOC100284959, LOC103638875, LOC100381774, LOC100283917,
LOC103640946, LOC103641176, LOC100273585, LOC100273637, LOC103641829, LOC100191252, LOC100279399, LOC100283601, LOC100284044, LOC100194037, LOC100274363, LOC100285757, LOC100280529, LOC100382494, LOC100194199, LOC100285680, LOC100281265, LOC103630537, LOC100501928

Protein homeostasis > ubiquitin-proteasome system > ubiquitin-fold protein conjugation > Cullin-based ubiquitylation complexes > SKP1-CUL1-FBX (SCF) E3 ubiquitin ligase complexes > adaptor protein exchange factor (CAND1) (1):
LOC100383873
